One subsystem of Path2Models BMID000000142791, a genome-scale metabolic model of Natrinema sp. (strain J7-2): 15 reactions and 30 genes.
The model assigns no subsystems; reactions are grouped by the KEGG pathway of their KEGG reaction, so a group may be only a fragment of its pathway. Arrows are two-way because the pipeline did not curate directions.

1. acetyl-CoA:acetoacetyl-CoA C-acetyltransferase (thioester-hydrolysing, carboxymethyl-forming), EC 2.3.3.10, 4.1.3.5
   H(+) + CoA + (3S)-3-hydroxy-3-methylglutaryl-CoA(5-) <-> acetoacetyl-CoA(4-) + H2O + acetyl-CoA(4-)  (intracellular)
   Genes: NJ7G_1135

2. Acetyl-CoA:acetyl-CoA C-acetyltransferase, EC 2.3.1.16, 2.3.1.9
   CoA + acetoacetyl-CoA(4-) <-> 2 acetyl-CoA(4-)  (intracellular)
   Genes: NJ7G_0784 or NJ7G_2315 or NJ7G_3395 or NJ7G_3667

3. (E)-Glutaconate CoA-transferase, EC 2.8.3.12
   H(+) + 2-hydroxyglutarate(2-) + acetyl-CoA(4-) <-> acetate + 2-Hydroxyglutaryl-CoA  (intracellular)
   Genes: NJ7G_2307 or NJ7G_2308

4. Acetyl-CoA:formate C-acetyltransferase, EC 1.97.1.4, 2.3.1.54
   CoA + pyruvate <-> acetyl-CoA(4-) + formate  (intracellular)
   Genes: NJ7G_0008 or NJ7G_0034 or NJ7G_0035 or NJ7G_0036 or NJ7G_0841

5. pyruvate:ferredoxin 2-oxidoreductase (CoA-acetylating), EC 1.2.7.-, 1.2.7.1
   H(+) + CO(2) + reduced ferredoxin + acetyl-CoA(4-) <-> CoA + oxidized ferredoxin + pyruvate  (intracellular)
   Genes: NJ7G_0008 or NJ7G_0034 or NJ7G_0035 or NJ7G_0036 or NJ7G_0841

6. pyruvate:pyruvate acetaldehydetransferase (decarboxylating), EC 2.2.1.6, 4.1.3.18
   H(+) + 2 pyruvate <-> CO(2) + 2-acetyllactate  (intracellular)
   Genes: NJ7G_1744 or NJ7G_1745 or NJ7G_1949 or NJ7G_2312

7. 4-aminobutyrate transaminase (pyruvate dependent), EC 2.6.1.-, 2.6.1.96
   4-oxobutanoate + L-alanine zwitterion <-> 4-aminobutanoate + pyruvate  (intracellular)
   Genes: NJ7G_1940 or NJ7G_1943

8. 4-aminobutanoate:2-oxoglutarate aminotransferase, EC 2.6.1.19
   4-oxobutanoate + L-glutamate <-> 4-aminobutanoate + 2-oxoglutarate  (intracellular)
   Genes: NJ7G_1940 or NJ7G_1943

9. (S)-3-Hydroxybutanoyl-CoA:NADP+ oxidoreductase, EC 1.1.1.157, 1.1.1.35
   H(+) + acetoacetyl-CoA(4-) + NADPH <-> (S)-3-hydroxybutanoyl-CoA(4-) + NADP(+)  (intracellular)
   Genes: NJ7G_0116 or NJ7G_1902 or NJ7G_2020 or NJ7G_3489

10. (S)-3-Hydroxybutanoyl-CoA:NAD+ oxidoreductase, EC 1.1.1.157, 1.1.1.211, 1.1.1.35
   H(+) + NADH(2-) + acetoacetyl-CoA(4-) <-> (S)-3-hydroxybutanoyl-CoA(4-) + NAD(+)  (intracellular)
   Genes: NJ7G_0116 or NJ7G_1902 or NJ7G_2020 or NJ7G_3489

11. (S)-3-Hydroxybutanoyl-CoA hydro-lyase, EC 4.2.1.-, 4.2.1.116, 4.2.1.17, 4.2.1.55
   H2O + crotonoyl-CoA(4-) <-> (S)-3-hydroxybutanoyl-CoA(4-)  (intracellular)
   Genes: NJ7G_2020 or NJ7G_3489

12. (R)-3-Hydroxybutanoate:NAD+ oxidoreductase, EC 1.1.1.30
   (R)-3-hydroxybutanoate + NAD(+) <-> H(+) + NADH(2-) + acetoacetate  (intracellular)
   Genes: NJ7G_3002

13. R04254, EC 2.3.1.-
   CoA + poly(3-hydroxybutyrate) <-> (R)-3-hydroxybutanoyl-CoA(4-)  (intracellular)
   Genes: NJ7G_1490

14. Succinate:ubiquinone oxidoreductase, EC 1.3.5.1
   succinate(2-) + Ubiquinone <-> Ubiquinol + fumarate(2-)  (intracellular)
   Genes: NJ7G_3493 or NJ7G_3504 or NJ7G_3505 or NJ7G_3506 or NJ7G_3507

15. Maleate cis-trans-isomerase, EC 5.2.1.1
   fumarate(2-) <-> maleate(2-)  (intracellular)
   Genes: NJ7G_2903

Genes: NJ7G_0784, NJ7G_2315, NJ7G_3395, NJ7G_3667, NJ7G_1135, NJ7G_3002, NJ7G_1940, NJ7G_1943, NJ7G_1744, NJ7G_1745, NJ7G_1949, NJ7G_2312, NJ7G_0116, NJ7G_1902, NJ7G_2020, NJ7G_3489, NJ7G_1490, NJ7G_2903, NJ7G_2307, NJ7G_2308, NJ7G_0008, NJ7G_0034, NJ7G_0035, NJ7G_0036, NJ7G_0841, NJ7G_3493, NJ7G_3504, NJ7G_3505, NJ7G_3506, NJ7G_3507

Subsystem: Butanoate metabolism